A KEGG organism pathway
Organism: Oryx dammah (scimitar-horned oryx) (Eukaryotes > Animals > Mammals > Artiodactyla)
Projected from a reference pathway through KEGG orthologs, so not all of it need apply to this organism.

## Interactions and regulation (reference wiring, genes placed by orthology)
* Key: -> activation, -| inhibition, => induced expression, =| repressed expression, --- binding, -+- dissociation, ..> indirect effect, -/- lost interaction, ... state change.
* NCOA4/120860461 [RET]/120865390 [RET] ..> HRAS/KRAS/NRAS
* HRAS/KRAS/NRAS -> BRAF
* BRAF -> MAP2K1/MAP2K2/120860906 [MAP2K1] (phosphorylation)
* MAP2K1/MAP2K2/120860906 [MAP2K1] -> MAPK1/MAPK3/120882996 [ERK] (phosphorylation)
* NTRK1 group (NTRK1, TPM3, TPR, TFG, 120857762 [TPM3]) ..> HRAS/KRAS/NRAS
* PPARG/PAX8 --- RXRA/RXRB/RXRG
* TP53 -/- CDKN1A; GADD45A/GADD45B/GADD45G; BAX; BAK1; DDB2
* CTNNB1 -+- CDH1
* CTNNB1 -> TCF7 group (TCF7, TCF7L1, TCF7L2, LEF1)
* TCF7 group => MYC; CCND1

## Genes
* CTNNB1 (120867709): catenin beta-1 [K02105]
* BAX (120872170): apoptosis regulator BAX isoform X1 [K02159]
* TCF7 (120863661): transcription factor 7 isoform X1 [K02620]
* HRAS (120874214): GTPase HRas isoform X1 [K02833]
* NTRK1 (120855667): high affinity nerve growth factor receptor [K03176; EC 2.7.10.1]
* BRAF (120877657): serine/threonine-protein kinase B-raf isoform X1 [K04365; EC 2.7.11.1]
* MAP2K1 (120852527): dual specificity mitogen-activated protein kinase kinase 1 isoform X1 [K04368; EC 2.7.12.2]
* 120860906: dual specificity mitogen-activated protein kinase kinase 1 isoform X1 [K04368; EC 2.7.12.2]
* MAP2K2 (120864821): dual specificity mitogen-activated protein kinase kinase 2 isoform X1 [K04369; EC 2.7.12.2]
* MAPK1 (120871418): mitogen-activated protein kinase 1 [K04371; EC 2.7.11.24]
* MAPK3 (120876943): mitogen-activated protein kinase 3 [K04371; EC 2.7.11.24]
* 120882996: mitogen-activated protein kinase 1-like [K04371; EC 2.7.11.24]
* MYC (120878883): myc proto-oncogene protein [K04377]
* GADD45A (120857017): growth arrest and DNA damage-inducible protein GADD45 alpha [K04402]
* GADD45B (120864775): growth arrest and DNA damage-inducible protein GADD45 beta [K04402]
* GADD45G (120864843): growth arrest and DNA damage-inducible protein GADD45 gamma [K04402]
* TP53 (120866037): cellular tumor antigen p53 isoform X1 [K04451]
* TCF7L1 (120851515): transcription factor 7-like 1 [K04490]
* TCF7L2 (120873902): transcription factor 7-like 2 isoform X1 [K04491]
* LEF1 (120861741): lymphoid enhancer-binding factor 1 isoform X1 [K04492]
* CCND1 (120874144): G1/S-specific cyclin-D1 [K04503]
* 120860461: proto-oncogene tyrosine-protein kinase receptor Ret [K05126; EC 2.7.10.1]
* 120865390: proto-oncogene tyrosine-protein kinase receptor Ret [K05126; EC 2.7.10.1]
* CDH1 (120872702): cadherin-1 [K05689]
* CDKN1A (120870199): cyclin-dependent kinase inhibitor 1 [K06625]
* KRAS (120858492): GTPase KRas isoform X1 [K07827]
* NRAS (120856043): GTPase NRas [K07828]
* RXRA (120852176): retinoic acid receptor RXR-alpha [K08524]
* RXRB (120869850): retinoic acid receptor RXR-beta isoform X1 [K08525]
* RXRG (120855496): retinoic acid receptor RXR-gamma isoform X1 [K08526]
* PPARG (120868104): peroxisome proliferator-activated receptor gamma isoform X1 [K08530]
* NCOA4 (120865499): nuclear receptor coactivator 4 [K09289]
* TPM3 (120855773): tropomyosin alpha-3 chain isoform X1 [K09290]
* 120857762: tropomyosin alpha-3 chain-like [K09290]
* TPR (120880454): nucleoprotein TPR [K09291]
* TFG (120852490): protein TFG [K09292]
* PAX8 (120851469): paired box protein 8 [K09293]
* DDB2 (120876950): DNA damage-binding protein 2 [K10140]
* BAK1 (120869828): bcl-2 homologous antagonist/killer [K14021]

The pathway described above: Thyroid cancer - Oryx dammah (scimitar-horned oryx)
KEGG pathway oda05216
Class: Human Diseases > Cancer: specific types
